Organism: Solanum tuberosum
Source: MapMan bin assignment (Mercator4 v7, UniTato)

Genes assigned to this bin (7):
Soltu.DM.05G025620, Soltu.DM.06G014700, Soltu.DM.07G022640, Soltu.DM.09G023750, Soltu.DM.09G026120, Soltu.DM.11G007790, Soltu.DM.12G028970

MapMan bin: 10 > 5 > 2 > 1 > 1
Identifier: 10.5.2.1.1
Parent bin: Phytohormone action > ethylene > perception and signal transduction > ETR/ERS receptor activity
